MapMan bin: Protein translocation > endoplasmic reticulum
Species: Sequoiadendron giganteum
Database: MapMan bin assignment (PLAZA 5.0)
Identifier: 23.3
Parent bin: Protein translocation
Child terms with annotated genes: Protein translocation > endoplasmic reticulum > co-translational insertion system (20); Protein translocation > endoplasmic reticulum > GET post-translational insertion system (4)

Protein translocation > endoplasmic reticulum > co-translational insertion system (20):
SEGI_07976, SEGI_09481, SEGI_09614, SEGI_12988, SEGI_14035, SEGI_14299, SEGI_14731, SEGI_15405, SEGI_16228, SEGI_17603, SEGI_18361, SEGI_18986, SEGI_19255, SEGI_20479, SEGI_23679, SEGI_26072, SEGI_26250, SEGI_31334, SEGI_35934, SEGI_40011

Protein translocation > endoplasmic reticulum > GET post-translational insertion system (4):
SEGI_03529, SEGI_11742, SEGI_20090, SEGI_31020
